# Redox homeostasis > thiol-based redox regulation > thioredoxin activities > X-type thioredoxin

Organism: Zostera marina
Source: MapMan bin assignment (PLAZA 5.0)

Genes assigned to this bin (1):
- Zosma06g28440

Identifier: 10.4.3.4
Parent bin: Redox homeostasis > thiol-based redox regulation > thioredoxin activities
